AGORA2 Bacillus firmus DS1: Inositol phosphate metabolism
Organism: Bacillus firmus DS1
4 reactions and 2 genes.

reaction | equation | compartment | EC | gene rule | PMID
Myo-Inositol 1-Phosphatase | H2O + 1D-myo-inositol 1-phosphate(2-) → myo-inositol + phosphate | cytosol | 3.1.3.25 | g.209412.CDS.1311 | -
inositol 2 dehydrogenase | myo-inositol + NAD+ → 2-Inosose + H+ + NADH | cytosol | 1.1.1.18 | g.209412.CDS.496 | -
Myo-Inositol 3-Phosphatase | H2O + 1D-myo-inositol 3-phosphate(2-) → myo-inositol + phosphate | cytosol | 3.1.3.25 | g.209412.CDS.1311 | -
Myo-Inositol 4-Phosphatase | H2O + 1D-myo-inositol 4-phosphate(2-) → myo-inositol + phosphate | cytosol | 3.1.3.25 | g.209412.CDS.1311 | -

Genes: g.209412.CDS.496, g.209412.CDS.1311